3-deoxy-D-manno-octulosonate biosynthesis in Haloferula luteola

Class: Carbohydrate biosynthesis. Proteins placed by automatic annotation (unreviewed entries).

Sub-pathway: 3-deoxy-D-manno-octulosonate from D-ribulose 5-phosphate
Step 2 of 3: 3-deoxy-8-phosphooctulonate synthase (EC 2.5.1.55). Genes: kdsA (HNR46_003872, A0A840VLW0)
  D-arabinose 5-phosphate + phosphoenolpyruvate + H2O = 3-deoxy-alpha-D-manno-2-octulosonate-8-phosphate + phosphate [RHEA:14053]
